Organism: Exserohilum turcica Et28A. Proteins placed by automatic annotation (unreviewed entries).

Member: molybdopterin-synthase adenylyltransferase (EC 2.7.7.80); molybdopterin synthase sulfurtransferase (EC 2.8.1.11). Genes: uba4 (SETTUDRAFT_170326, R0J3S1)
  [molybdopterin-synthase sulfur-carrier protein]-C-terminal Gly-Gly + ATP + H(+) = [molybdopterin-synthase sulfur-carrier protein]-C-terminal Gly-Gly-AMP + diphosphate [RHEA:43616]
  [molybdopterin-synthase sulfur-carrier protein]-C-terminal Gly-Gly-AMP + S-sulfanyl-L-cysteinyl-[cysteine desulfurase] + AH2 = [molybdopterin-synthase sulfur-carrier protein]-C-terminal-Gly-aminoethanethioate + L-cysteinyl-[cysteine desulfurase] + A + AMP + 2 H(+) [RHEA:48612]
Member: tRNA carboxymethyluridine synthase (EC 2.3.1.311). Genes: SETTUDRAFT_175907 (R0K879)
  uridine(34) in tRNA + acetyl-CoA + S-adenosyl-L-methionine + H2O = 5-(carboxymethyl)uridine(34) in tRNA + 5'-deoxyadenosine + L-methionine + CoA + 2 H(+) [RHEA:61020]
Other members. Genes: SETTUDRAFT_122991 (R0I6Z1), SETTUDRAFT_160440 (R0IUW0), SETTUDRAFT_152235 (R0JTU3), URM1 (SETTUDRAFT_152233, R0K833), SETTUDRAFT_163090 (R0KFZ8), NCS2 (SETTUDRAFT_89410, R0KGU2), SETTUDRAFT_30601 (R0KT89), NCS6 (SETTUDRAFT_133454, R0KVC3)

Pathway: 5-methoxycarbonylmethyl-2-thiouridine-tRNA biosynthesis (trna modification) in Exserohilum turcica Et28A.
